EMBL GEMs Pseudooceanicola nitratireducens DSM 29619: Nucleotides and nucleic acids
Organism: Pseudooceanicola nitratireducens DSM 29619
7 reactions and 6 genes.
The model file names no subsystems; reactions are grouped by the subsystem or pathway that their identifiers have in BiGG, VMH, KEGG or MetaCyc, so a group may be only a fragment of its pathway.

1. 3  nucleotidase  3  AMP (3NUCLE1), EC 3.1.3.6
   H2O + 3'-AMP => Adenosine + Phosphate  (cytosol)
   Genes: WP_093450096.1

2. 3  nucleotidase  3  UMP (3NUCLE2), EC 3.1.3.6
   H2O + 3'-UMP => Phosphate + Uridine  (cytosol)
   Genes: WP_093450096.1

3. 3  nucleotidase  3  cMP (3NUCLE3), EC 3.1.3.6
   H2O + 3'-cmp => Cytidine + Phosphate  (cytosol)
   Genes: WP_093450096.1

4. 3  nucleotidase  guanosine 3  phosphate (3NUCLE4), EC 3.1.3.6
   H2O + 3'-GMP => Guanosine + Phosphate  (cytosol)
   Genes: WP_093450096.1

5. Phosphoribosylformylglycinamidine synthase (PRFGS_1), EC 6.3.5.3
   ATP + N2-Formyl-N1-(5-phospho-D-ribosyl)glycinamide + L-Glutamine + H2O => ADP + 2-(Formamido)-N1-(5-phospho-D-ribosyl)acetamidine + L-Glutamate + 2 H+ + Phosphate  (cytosol)
   Genes: WP_093448042.1 and purQ and WP_093454050.1

6. Phosphoribosylaminoimidazole synthetase (PRAIS_1), EC 6.3.3.1
   ATP + 2-(Formamido)-N1-(5-phospho-D-ribosyl)acetamidine => ADP + 5-amino-1-(5-phospho-D-ribosyl)imidazole + H+ + Phosphate  (cytosol)
   Genes: WP_093453798.1

7. Uricase (URIC), EC 1.7.3.3
   2 H2O + O2 + Urate => Allantoin + CO2 + Hydrogen peroxide  (cytosol)
   Genes: WP_093452441.1